Sterol Biosynthesis in Zobellia galactanivorans DsiJT
Subsystem of EMBL GEMs Zobellia galactanivorans DsiJT, a genome-scale metabolic model of Zobellia galactanivorans DsiJT. It holds 3 reactions and 1 gene.
The model file names no subsystems; reactions are grouped by the subsystem or pathway that their identifiers have in BiGG, VMH, KEGG or MetaCyc, so a group may be only a fragment of its pathway.

1. Mevalonate kinase  utp, EC 2.7.1.36
   UTP + R Mevalonate -> H+ + UDP + R 5 Phosphomevalonate  (cytosol)

2. Phosphomevalonate kinase, EC 2.7.4.2
   ATP + R 5 Phosphomevalonate -> ADP + R 5 Diphosphomevalonate  (cytosol)

3. Diphosphomevalonate decarboxylase, EC 4.1.1.33
   ATP + R 5 Diphosphomevalonate -> ADP + CO2 + Isopentenyl diphosphate + Phosphate  (cytosol)
   Genes: WP_013992608.1